One subsystem of 16bestgem Undaria pinnatifida, a genome-scale metabolic model of Undaria pinnatifida: 3 reactions and 3 genes.

reaction | equation | compartment | EC | gene rule | PMID
2.4.1.101-RXN | UDP-N-acetyl-α-D-glucosamine + Man5(GlcNAc)2-[protein] (isomer 5A1,2) → H+ + Man5(GlcNAc)3-[protein] + UDP | cytosol | - | (UNPIN1806CG0010) or (UNPIN0072CG0180) | -
RXN-19009 | GDP-β-L-fucose + a β-D-GlcNAc-(1→2)-α-D-Man-(1→3)-[β-D-GlcNAc-(1→2)-α-D-Man-(1→6)]-[β-D-Xyl-(1→2)]-β-D-Man-(1→4)-β-D-GlcNAc-(1→4)-β-D-GlcNAc}-N-Asn-[protein] → a β-D-GlcNAc-(1→2)-α-D-Man-(1→3)-[β-D-GlcNAc-(1→2)-α-D-Man-(1→6)]-[β-D-Xyl-(1→2)]-β-D-Man-(1→4)-β-D-GlcNAc-(1→4)-[α-L-Fuc-(1→3)]-β-D-GlcNAc}-N-Asn-[protein] + H+ + GDP | cytosol | - | UNPIN1534CG0020 | -
RXN-19011 | 2 GDP-β-L-fucose + a β-D-Gal-(1→3)-β-D-GlcNAc-(1→2)-α-D-Man-(1→3)-[β-D-Gal-(1→3)-β-D-GlcNAc-(1→2)-α-D-Man-(1→6)]-[β-D-Xyl-(1→2)]-β-D-Man-(1→4)-β-D-GlcNAc-(1→4)-[α-L-Fuc-(1→3)]-β-D-GlcNAc-N-Asn-[protein] → a β-D-Gal-(1→3)-[α-L-Fuc-(1→4)]-β-D-GlcNAc-(1→2)-α-D-Man-(1→3)-[β-D-Gal-(1→3)-[α-L-Fuc-(1→4)]-β-D-GlcNAc-(1→2)-α-D-Man-(1→6)]-[β-D-Xyl-(1→2)]-β-D-Man-(1→4)-β-D-GlcNAc-(1→4)-[α-L-Fuc-(1→3)]-β-D-GlcNAc-N-Asn-[protein] + 2 GDP + 2 H+ | cytosol | - | UNPIN1534CG0020 | -

Genes: UNPIN1806CG0010, UNPIN0072CG0180, UNPIN1534CG0020

Subsystem: complex N-linked glycan biosynthesis (plants)